A KEGG organism pathway
Organism: Celeribacter baekdonensis (Prokaryotes > Bacteria > Alphaproteobacteria > Celeribacter)
The steps and any description are KEGG's general ones. This genome's genes are matched to them by orthology.
Only part of this genome's gene assignments is listed here.

## Reactions
* Malonyl-CoA + Acyl-carrier protein => Malonyl-[acyl-carrier protein]. Malonyl-CoA + Acyl-carrier protein <=> CoA + Malonyl-[acyl-carrier protein] (R01626, EC 2.3.1.39). Catalysed by [acyl-carrier-protein] S-malonyltransferase: fabD (DA792_06315).

This pathway is Mycolic acid biosynthesis - Celeribacter baekdonensis.
KEGG pathway cbak00074
Class: Metabolism > Lipid metabolism

Mycolic acids are alpha-alkyl, beta-hydroxy long-chain fatty acids, which are essential components of the cell walls of mycobacteria and related bacteria such as Nocardia and Rhodococcus. The structures of mycolic acids are composed of a meromycolic chain and an alpha-branch. Functional groups and carbon chain lengths vary depending on the genus, species and strain levels of bacteria. Corynebacteria also synthesize mycolic acids, called corynomycolic acids, which are shorter and less modified than mycobacterial mycolic acids. In mycobacteria, the biosynthetic pathway starts with de novo synthesis and elongation of fatty acids by FAS I and FAS II, respectively. FAS II products undergo further elongation, desaturation and modification to produce meromycolic acids, while carboxylation of very-long-chain acyl-CoA further elongated by FAS I yields carboxyacyl-CoA (alpha-branch). Mycolic beta-ketoester formed by condensation of the activated meromycolic chain and the carboxylated acyl chain, upon reduction, leads to the mature mycolate, TMM (trehalose monomycolate). Mycolyltransferase (Ag85) then catalyzes the transfer of a mycolate from TMM to the cell wall arabinogalactan and to other TMMs to form mAGP and TDM (trehalose dimycolate), respectively.
